Aromatic Compounds Degradation, B Ketoadipate pathway in Flavobacterium granuli DSM 19729
Subsystem of EMBL GEMs Flavobacterium granuli DSM 19729, a genome-scale metabolic model of Flavobacterium granuli DSM 19729. It holds 7 reactions and 8 genes.
The model file names no subsystems; reactions are grouped by the subsystem or pathway that their identifiers have in BiGG, VMH, KEGG or MetaCyc, so a group may be only a fragment of its pathway.

reaction | equation | compartment | EC | gene rule | PMID
BZ12DOX: Benzoate 1,2-dioxygenase | H+ + Nicotinamide adenine dinucleotide - reduced + O2 + Benzoate → Nicotinamide adenine dinucleotide + Cis-1,2-Dihydroxycyclohexa-3,5-diene-1-carboxylate | cytosol | 1.14.12.10 | (WP_072945110.1 and WP_072945112.1) or (WP_072945108.1 and WP_072945110.1 and WP_072945112.1) | -
BZDIOLDH: 1,2-dihydrodihydroxybenzoate dehydrogenase | Nicotinamide adenine dinucleotide + Cis-1,2-Dihydroxycyclohexa-3,5-diene-1-carboxylate → CO2 + Nicotinamide adenine dinucleotide - reduced + Catechol | cytosol | 1.3.1.25 | WP_072945114.1 | -
CATDOX: Catechol 1,2-dioxygenase; | O2 + Catechol → 2 H+ + Cis,cis-Muconate | cytosol | 1.13.11.1 | WP_072945106.1 | -
MUCCYCI: Muconate cycloisomerase | H+ + Cis,cis-Muconate ⇌ Mucolactone | cytosol | 5.5.1.1 | WP_072945103.1 | -
MUCLI: Mucolactone isomerase | Mucolactone ⇌ 5-Oxo-4,5-dihydrofuran-2-acetate | cytosol | 5.3.3.4 | WP_072945105.1 | -
OXOAEL: 3-oxoadipate enol-lactone hydrolase | H2O + 5-Oxo-4,5-dihydrofuran-2-acetate → H+ + 3-Oxoadipate | cytosol | 3.1.1.24 | WP_072945117.1 | -
3OADPCOAT: 3-oxoadipate CoA-transferase | Succinyl-CoA + 3-Oxoadipate → 3-Oxoadipyl-CoA + Succinate | cytosol | 2.8.3.6 | - | -